Betaine biosynthesis via choline pathway in Cynoglossus semilaevis

Class: Amine and polyamine biosynthesis. Proteins placed by automatic annotation (unreviewed entries).

Sub-pathway: betaine aldehyde from choline (cytochrome c reductase route)
Step 1 of 1: choline dehydrogenase (EC 1.1.99.1). Genes: ENSCSEG00000005552.1 (A0A3P8V6A0)
  choline + A = betaine aldehyde + AH2 [RHEA:17433]
